Oxidoreductases: acting on NADH or NADPH (EC 1.6) in the metabolic network seed_Opt243277_1 of Vibrio cholerae serotype O1 (strain ATCC 39315 / El Tor Inaba N16961)

- quinone reductase (rxn08976): NADH + H(+) + 2-demethylmenaquinone-8 => NAD(+) + 2-demethylmenaquinol-8 [cytoplasm]. Genes: peg.4279. EC 1.6.5.2
- NADPH:NAD+ oxidoreductase (rxn00083): NADH + NADP(+) <=> NAD(+) + NADPH [cytoplasm]. Genes: peg.150 or (peg.3294 and peg.3295). EC 1.6.1.1
- NADH dehydrogenase (menaquinone-8 & 0 protons) (rxn08971): NADH + menaquinone-8 + H(+) => NAD(+) + menaquinol-8 [cytoplasm]. Genes: peg.4279. EC 1.6.5.3
- dihydronicotinamide adenine dinucleotide-coenzyme Q reductase (rxn08975): NADH + ubiquinone-8 + H(+) => ubiquinol-8 + NAD(+) [cytoplasm]. Genes: peg.4279. EC 1.6.5.9
